Organism: Roseateles puraquae. Proteins placed by automatic annotation (unreviewed entries).

Sub-pathway: D-glyceraldehyde 3-phosphate and pyruvate from D-galactonate
Step 1 of 3: galactonate dehydratase (EC 4.2.1.6). Genes: dgoD (CDO81_25080, A0A254MYT7)
  D-galactonate = 2-dehydro-3-deoxy-D-galactonate + H2O [RHEA:18649]

Pathway: D-galactonate degradation (carbohydrate acid metabolism) in Roseateles puraquae.
